One subsystem of EMBL GEMs Sporomusa malonica DSM 5090, a genome-scale metabolic model of Sporomusa malonica DSM 5090: 3 reactions and 3 genes.
The model file names no subsystems; reactions are grouped by the subsystem or pathway that their identifiers have in BiGG, VMH, KEGG or MetaCyc, so a group may be only a fragment of its pathway.

- 5,6-dihydrouracil + H2O -> H+ + N-Carbamoyl-beta-alanine in the cytosol. Dihydropyrimidinase (5,6-dihydrouracil) (EC 3.5.2.2), encoded by WP_084573772.1.
- 2 H+ + H2O + N-Carbamoyl-beta-alanine -> Beta-Alanine + CO2 + Ammonium in the cytosol. B-ureidopropionase (EC 3.5.1.6), encoded by WP_084574779.1.
- 5,6-dihydrouracil + NADP+ <-> H+ + NADPH + Uracil in the cytosol. Dihydrouracil dehydrogenase (NADP) (EC 1.3.1.2), encoded by WP_084577559.1.

Subsystem: Pyrimidine catabolism